Organism: Prasinoderma coloniale
Source: MapMan bin assignment (PLAZA 5.0)

Genes assigned to this bin (1):
- PRCOL_00000190

MapMan bin: Protein biosynthesis > ribosome biogenesis > large ribosomal subunit (LSU) > LSU proteome > component RPL34
Identifier: 17.1.2.1.34
Parent bin: Protein biosynthesis > ribosome biogenesis > large ribosomal subunit (LSU) > LSU proteome
